One subsystem of EMBL GEMs Roseovarius nanhaiticus DSM 29590, a genome-scale metabolic model of Roseovarius nanhaiticus DSM 29590: 4 reactions and 1 gene.
The model file names no subsystems; reactions are grouped by the subsystem or pathway that their identifiers have in BiGG, VMH, KEGG or MetaCyc, so a group may be only a fragment of its pathway.

reaction | equation | compartment | EC | gene rule | PMID
3 4 dihydroxyphenylacetate 2 3 dioxygenase | O2 + 3-4-Dihydroxyphenylacetate => H+ + 2-Hydroxy-5-carboxymethylmuconate-Semialdehyde | cytosol | 1.13.11.15 | - | -
4 carboxy 2 hydroxymuconate 6 semialdehyde dehydrogenase | H2O + Nicotinamide adenine dinucleotide + 2-Hydroxy-5-carboxymethylmuconate-Semialdehyde => 2 H+ + Nicotinamide adenine dinucleotide - reduced + 5-Carboxymethyl-2-hydroxymuconate | cytosol | 1.2.1.60 | - | -
5 carboxymethyl 2 hydroxymuconate delta isomerase | 5-Carboxymethyl-2-hydroxymuconate => 5-Carboxy-2-oxohept-3-enedioate | cytosol | 5.3.3.10 | - | -
5 carboxy 2 oxohept 3 enedioate decarboxylation | H+ + 5-Carboxy-2-oxohept-3-enedioate => CO2 + 2-Hydroxyhepta-2-4-dienedioate | cytosol | - | WP_076534890.1 | -

Subsystem: 4 hydroxyphenylacetate catabolism